Cell wall biosynthesis in Peptoniphilus lacrimalis 315 B
Subsystem of AGORA2 Peptoniphilus lacrimalis 315 B, a genome-scale metabolic model of Peptoniphilus lacrimalis 315 B, version 2.01. It holds 56 reactions and 28 genes.
Reactions are grouped by the subsystem they have in other AGORA2 strains.

1. dTDP-4-amino-4,6-dideoxy-D-glucose ammonia-lyase(dTDP-3-oxo-4,6-dideoxy-D-glucose-forming)
   dTDP-4-amino-4,6-dideoxy-D-galactose <-> dTDP-3-oxo-4,6-dideoxy-D-glucose + Ammonium  (cytoplasm)
   Genes: WP_004825572.1 or HMPREF0628_RS05555

2. R07384
   CMP + 2 proton + Plasmenylethanolamine <-> 1-Alkenyl-2-acylglycerol + CDP-ethanolamine(1-)  (cytoplasm)
   Genes: WP_004825569.1 or HMPREF0628_RS05025
   MetaNetX MNXR17268

3. CDP-glycerol polyglycerophosphate glycerophosphotransferase
   N-Acetyl-beta-D-mannosaminyl-1,4-N-acetyl-D- glucosaminyldiphosphoundecaprenol + 45 CDPglycerol <-> 45 CMP + 45 proton + Prenol-45n teichoic acid  (cytoplasm)
   MetaNetX MNXR28650

4. D-alanine-polyphosphoribitol ligase
   45 D-alanine + 45 ATP + Prenol-45n teichoic acid -> 45 AMP + 45 Water + 45 Diphosphate + Prenol-45n teichoic acid-alanine substituted  (cytoplasm)
   MetaNetX MNXR28649

5. Teichoic acid D-alanine substituted export
   Peptidoglycan polymer (n-1 subunits) + Prenol-45n teichoic acid-alanine substituted <-> glycerol teichoic acid (n=45), linked, D-ala substituted + Undecaprenyl phosphate  (cytoplasm)
   MetaNetX MNXR28654

6. UDP-N-acetylglucosamine:undecaprenylphosphate N-acetylglucosamine -1-phosphate transferase, EC 2.7.8.33
   UDP-N-acetyl-alpha-D-glucosamine(2-) + Undecaprenyl phosphate -> UMP + Undecaprenyl diphospho N-acetyl-glucosamine  (cytoplasm)
   Genes: HMPREF0628_RS00185
   MetaNetX MNXR81467

7. Minor teichoic acid synthesis (n=30)
   Water + 30 UDP-N-acetyl-D-galactosamine(2-) + 30 UDPglucose <-> minor teichoic acid (acetylgalactosamine glucose phosphate, n=30) + 30 UDP + 30 UMP  (cytoplasm)
   MetaNetX MNXR84311

8. phospho-N-acetylmuramoyl-pentapeptide-transferase (gamma-glutamate), EC 2.7.8.13
   UDP-N-acetylmuramoyl-L-alanyl-gamma-D-glutamyl-L-lysyl-D-alanyl-D-alanine + Undecaprenyl phosphate -> Undecaprenyl-diphospho-N-acetylmuramoyl-L-alanyl-gamma-D-glutamyl-L-lysyl-D-alanyl-D-alanine + UMP  (cytoplasm)
   Genes: HMPREF0628_RS05025 or WP_004825569.1
   MetaNetX MNXR55822

9. UDP-N-acetylglucosamine-N-acetylmuramyl-(pentapeptide)pyrophosphoryl-undecaprenol N-acetylglucosamine transferase, EC 2.4.1.227
   Undecaprenyl-diphospho-N-acetylmuramoyl-L-alanyl-gamma-D-glutamyl-L-lysyl-D-alanyl-D-alanine + UDP-N-acetyl-alpha-D-glucosamine(2-) -> proton + Undecaprenyl-diphospho-N-acetylmuramoyl-(N-acetylglucosamine)-L-alanyl-gamma-D-glutamyl-L-lysyl-D-alanyl-D-alanine + UDP  (cytoplasm)
   Genes: HMPREF0628_RS05010 or WP_004825642.1
   MetaNetX MNXR55984

10. phospho-N-acetylmuramoyl-pentapeptide-transferase (meso-2,6-diaminopimelate), EC 2.7.8.13
   Undecaprenyl phosphate + UDP-N-acetylmuramoyl-L-alanyl-D-glutamyl-meso-2,6-diaminopimeloyl-D-alanyl-D-alanine -> Undecaprenyl-diphospho-N-acetylmuramoyl-L-alanyl-D-glutamyl-meso-2,6-diaminopimeloyl-D-alanyl-D-alanine + UMP  (cytoplasm)
   Genes: WP_004825569.1 or HMPREF0628_RS05025
   MetaNetX MNXR4101

11. UDP-N-acetylglucosamine-N-acetylmuramyl-(pentapeptide)pyrophosphoryl-undecaprenol N-acetylglucosamine transferase, EC 2.4.1.227
   UDP-N-acetyl-alpha-D-glucosamine(2-) + Undecaprenyl-diphospho-N-acetylmuramoyl-L-alanyl-D-glutamyl-meso-2,6-diaminopimeloyl-D-alanyl-D-alanine -> proton + Undecaprenyl-diphospho-N-acetylmuramoyl-(N-acetylglucosamine)-L-ala-D-glu-meso-2,6-diaminopimeloyl-D-ala-D-ala + UDP  (cytoplasm)
   Genes: WP_004825642.1 or HMPREF0628_RS05010
   MetaNetX MNXR55985

12. Peptidoglycan subunit synthesis
   Peptidoglycan polymer (n-1 subunits) + proton + Undecaprenyl-diphospho-N-acetylmuramoyl-(N-acetylglucosamine)-L-ala-D-glu-meso-2,6-diaminopimeloyl-D-ala-D-ala -> Peptidoglycan polymer (n subunits) + Carbon dioxide + Undecaprenyl diphosphate  (cytoplasm)
   Genes: HMPREF0628_RS00370 or HMPREF0628_RS03780
   MetaNetX MNXR67415

13. undecaprenyl-diphosphatase, EC 3.6.1.27
   Water + Undecaprenyl diphosphate -> proton + hydrogenphosphate + Undecaprenyl phosphate  (cytoplasm)
   Genes: WP_004826472.1 or HMPREF0628_RS07975
   MetaNetX MNXR55989

14. Teichoic acid glucose substituted export
   Peptidoglycan polymer (n-1 subunits) + Prenol-45n teichoic acid-glucose substituted <-> glycerol teichoic acid (n=45), linked, glucose substituted + Undecaprenyl phosphate  (cytoplasm)
   MetaNetX MNXR28653

15. Teichoic acid unsubstituted export
   Peptidoglycan polymer (n-1 subunits) + Prenol-45n teichoic acid <-> glycerol teichoic acid (n=45), linked, unsubstituted + Undecaprenyl phosphate  (cytoplasm)
   MetaNetX MNXR28652

16. Polyglycerol-phosphate alpha-glucosyltransferase
   Prenol-45n teichoic acid + 45 UDPglucose <-> 45 proton + Prenol-45n teichoic acid-glucose substituted + 45 UDP  (cytoplasm)
   Genes: HMPREF0628_RS06715
   MetaNetX MNXR80491

17. glucosamine-1-phosphate N-acetyltransferase, EC 2.3.1.157
   Acetyl-CoA + D-Glucosamine 1-phosphate -> N-Acetyl-D-glucosamine 1-phosphate + Coenzyme A + proton  (cytoplasm)
   Genes: 596330.3.415_5_4.peg
   MetaNetX MNXR2417

18. Hexadecanoyl(palmitoyl)-glycerol-3-phosphate O-acyltransferase
   Glycerol 3-phosphate + fa6coa,Iso-C16:0 CoA Isohexadecanoyl-CoA <-> 1-hexadecanoyl-sn-glycerol 3-phosphate + Coenzyme A  (cytoplasm)
   Genes: HMPREF0628_RS02800 and HMPREF0628_RS01150
   MetaNetX MNXR80496

19. isoheptadecanoyl-UDP-glucosyltransferase (monoglucosyl)
   1,2-Diisoheptadecanoyl-sn-glycerol + UDPglucose <-> proton + Monoglucosyl-1,2 diisoheptadecanoylglycerol + UDP  (cytoplasm)
   MetaNetX MNXR80528

20. isoheptadecanoyl-UDP-glucosyltransferase (diglucosyl)
   Monoglucosyl-1,2 diisoheptadecanoylglycerol + UDPglucose <-> Diglucosyl-1,2 diisoheptadecanoylglycerol + proton + UDP  (cytoplasm)
   MetaNetX MNXR80519

21. isoheptadecanoyl-lipoteichoic acid synthesis (n=24), linked, unsubstituted, EC 2.7.8.12
   24 CDPglycerol + Diglucosyl-1,2 diisoheptadecanoylglycerol <-> 24 CMP + 24 proton + Isoheptadecanoyllipoteichoic acid (n=24), linked, unsubstituted  (cytoplasm)
   MetaNetX MNXR28749

22. Isoheptadecanoyl-lipoteichoic acid synthesis n=24 linked glucose substituted
   Isoheptadecanoyllipoteichoic acid (n=24), linked, unsubstituted + 24 UDPglucose <-> 24 proton + Isoheptadecanoyllipoteichoic acid (n=24), linked, glucose substituted + 24 UDP  (cytoplasm)
   Genes: HMPREF0628_RS06715
   MetaNetX MNXR80537

23. Isoheptadecanoyl-lipoteichoic acid synthesis n=24 unlinked D-alanine substituted
   24 D-alanine + 24 ATP + Isoheptadecanoyllipoteichoic acid (n=24), linked, unsubstituted -> 24 AMP + 24 Water + Isoheptadecanoyllipoteichoic acid (n=24), linked, D-alanine substituted + 24 Diphosphate  (cytoplasm)
   MetaNetX MNXR28776

24. isoheptadecanoyl-lipoteichoic acid synthesis (n=24), linked, N-acetylglucosamine substituted, EC 2.7.8.-
   Isoheptadecanoyllipoteichoic acid (n=24), linked, unsubstituted + 24 UDP-N-acetyl-alpha-D-glucosamine(2-) <-> 24 proton + Isoheptadecanoyllipoteichoic acid (n=24), linked, N-acetyl-D-glucosamine + 24 UDP  (cytoplasm)
   Genes: HMPREF0628_RS00185
   MetaNetX MNXR67457

25. phosphoglucosamine mutase, EC 5.4.2.10
   D-Glucosamine 1-phosphate <-> D-Glucosamine 6-phosphate  (cytoplasm)
   Genes: 596330.3.548_3.peg
   MetaNetX MNXR4183

26. Stearoyl-glycerol-3-phosphate O-acyltransferase
   Glycerol 3-phosphate + Stearoyl-CoA (n-C18:0CoA) -> 1-octadecanoyl-sn-glycerol 3-phosphate + Coenzyme A  (cytoplasm)
   Genes: HMPREF0628_RS02800 and HMPREF0628_RS01150
   MetaNetX MNXR92341

27. Stearoyl-UDP-glucosyltransferase monoglucosyl
   1,2-Diacyl-sn-glycerol (dioctadecanoyl, n-C18:0) + UDPglucose -> proton + Monoglucosyl-1,2 distearoylglycerol + UDP  (cytoplasm)
   MetaNetX MNXR94335

28. Stearoyl-UDP-glucosyltransferase diglucosyl
   Monoglucosyl-1,2 distearoylglycerol + UDPglucose -> Diglucosyl-1,2 distearoylglycerol + proton + UDP  (cytoplasm)
   MetaNetX MNXR80518

29. stearoyl-lipoteichoic acid synthesis (n=24), linked, unsubstituted, EC 2.7.8.12
   24 CDPglycerol + Diglucosyl-1,2 distearoylglycerol <-> 24 CMP + 24 proton + Stearoyllipoteichoic acid (n=24), linked, unsubstituted  (cytoplasm)
   MetaNetX MNXR28748

30. Stearoyl-lipoteichoic acsd synthesis n=24 linked glucose substituted
   Stearoyllipoteichoic acid (n=24), linked, unsubstituted + 24 UDPglucose <-> 24 proton + Stearoyllipoteichoic acid (n=24), linked, glucose substituted + 24 UDP  (cytoplasm)
   Genes: HMPREF0628_RS06715
   MetaNetX MNXR80536

31. Stearoyl-lipoteichoic acid synthesis n=24 unlinked D-alanine substituted
   24 D-alanine + 24 ATP + Stearoyllipoteichoic acid (n=24), linked, unsubstituted -> 24 AMP + 24 Water + 24 Diphosphate + Stearoyllipoteichoic acid (n=24), linked, D-alanine substituted  (cytoplasm)
   MetaNetX MNXR28775

32. stearoyl-lipoteichoic acid synthesis (n=24), linked, N-acetylglucosamine substituted, EC 2.7.8.-
   Stearoyllipoteichoic acid (n=24), linked, unsubstituted + 24 UDP-N-acetyl-alpha-D-glucosamine(2-) <-> 24 proton + Stearoyllipoteichoic acid (n=24), linked, N-acetyl-D-glucosamine + 24 UDP  (cytoplasm)
   Genes: HMPREF0628_RS00185
   MetaNetX MNXR67456

33. Tetradecanoyl-CoA(myristoyl)-glycerol-3-phosphate O-acyltransferase
   Glycerol 3-phosphate + Tetradecanoyl-CoA (n-C14:0CoA) <-> 1-tetradecanoyl-sn-glycerol 3-phosphate + Coenzyme A  (cytoplasm)
   Genes: HMPREF0628_RS02800 and HMPREF0628_RS01150
   MetaNetX MNXR28660

34. anteisoheptadecanoyl-lipoteichoic acid synthesis (n=24), linked, unsubstituted, EC 2.7.8.12
   24 CDPglycerol + Diglucosyl-1,2 dianteisoheptadecanoylglycerol <-> Anteisoheptadecanoyllipoteichoic acid (n=24), linked, unsubstituted + 24 CMP + 24 proton  (cytoplasm)
   MetaNetX MNXR28750

35. Anteisoheptadecanoyl-lipoteichoic acid synthesis n=24 linked glucose substituted
   Anteisoheptadecanoyllipoteichoic acid (n=24), linked, unsubstituted + 24 UDPglucose <-> Anteisoheptadecanoyllipoteichoic acid (n=24), linked, glucose substituted + 24 proton + 24 UDP  (cytoplasm)
   Genes: HMPREF0628_RS06715
   MetaNetX MNXR80538

36. Anteisoheptadecanoyl-lipoteichoic acid synthesis n=24 unlinked D-alanine substituted
   Anteisoheptadecanoyllipoteichoic acid (n=24), linked, unsubstituted + 24 D-alanine + 24 ATP -> Anteisoheptadecanoyllipoteichoic acid (n=24), linked, D-alanine substituted + 24 AMP + 24 Water + 24 Diphosphate  (cytoplasm)
   MetaNetX MNXR28777

37. anteisoheptadecanoyl-lipoteichoic acid synthesis (n=24), linked, N-acetylglucosamine substituted, EC 2.7.8.-
   Anteisoheptadecanoyllipoteichoic acid (n=24), linked, unsubstituted + 24 UDP-N-acetyl-alpha-D-glucosamine(2-) <-> Anteisoheptadecanoyllipoteichoic acid (n=24), linked, N-acetyl-D-glucosamine + 24 proton + 24 UDP  (cytoplasm)
   Genes: HMPREF0628_RS00185
   MetaNetX MNXR67458

38. Myristoyl-lipoteichoic acid synthesis n=24 linked glucose substituted
   Myristoyllipoteichoic acid (n=24), linked, unsubstituted + 24 UDPglucose <-> 24 proton + Myristoyllipoteichoic acid (n=24), linked, glucose substituted + 24 UDP  (cytoplasm)
   Genes: HMPREF0628_RS06715
   MetaNetX MNXR80535

39. Palmitoyl-lipoteichoic acid synthesis n=24 linked glucose substituted
   Palmitoyllipoteichoic acid (n=24), linked, unsubstituted + 24 UDPglucose <-> 24 proton + Palmitoyllipoteichoic acid (n=24), linked, glucose substituted + 24 UDP  (cytoplasm)
   Genes: HMPREF0628_RS06715
   MetaNetX MNXR80534

40. Anteisopentadecanoyl-lipoteichoic acid synthesis n=24 linked glucose substituted
   Anteisopentadecanoyllipoteichoic acid (n=24), linked, unsubstituted + 24 UDPglucose <-> Anteisopentadecanoyllipoteichoic acid (n=24), linked, glucose substituted + 24 proton + 24 UDP  (cytoplasm)
   Genes: HMPREF0628_RS06715
   MetaNetX MNXR80541

41. Isotetradecanoyl-lipoteichoic acid synthesis n=24 linked glucose substituted
   Isotetradecanoyllipoteichoic acid (n=24), linked, unsubstituted + 24 UDPglucose <-> 24 proton + Isotetradecanoyllipoteichoic acid (n=24), linked, glucose substituted + 24 UDP  (cytoplasm)
   Genes: HMPREF0628_RS06715
   MetaNetX MNXR80539

42. Isopentadecanoyl-lipoteichoic acid synthesis n=24 linked glucose substituted
   Isopentadecanoyllipoteichoic acid (n=24), linked, unsubstituted + 24 UDPglucose <-> 24 proton + Isopentadecanoyllipoteichoic acid (n=24), linked, glucose substituted + 24 UDP  (cytoplasm)
   Genes: HMPREF0628_RS06715
   MetaNetX MNXR80540

43. Isohexadecanoyl-lipoteichoic acid synthesis n=24 linked glucose substituted
   Isohexadecanoyllipoteichoic acid (n=24), linked, unsubstituted + 24 UDPglucose <-> 24 proton + Isohexadecanoyllipoteichoic acid (n=24), linked, glucose substituted + 24 UDP  (cytoplasm)
   Genes: HMPREF0628_RS06715
   MetaNetX MNXR80542

44. myristoyl-lipoteichoic acid synthesis (n=24), linked, N-acetylglucosamine substituted, EC 2.7.8.-
   Myristoyllipoteichoic acid (n=24), linked, unsubstituted + 24 UDP-N-acetyl-alpha-D-glucosamine(2-) <-> 24 proton + Myristoyllipoteichoic acid (n=24), linked, N-acetyl-D-glucosamine + 24 UDP  (cytoplasm)
   Genes: HMPREF0628_RS00185
   MetaNetX MNXR67455

45. palmitoyl-lipoteichoic acid synthesis (n=24), linked, N-acetylglucosamine substituted, EC 2.7.8.-
   Palmitoyllipoteichoic acid (n=24), linked, unsubstituted + 24 UDP-N-acetyl-alpha-D-glucosamine(2-) <-> 24 proton + Palmitoyllipoteichoic acid (n=24), linked, N-acetyl-D-glucosamine + 24 UDP  (cytoplasm)
   Genes: HMPREF0628_RS00185
   MetaNetX MNXR67454

46. anteisopentadecanoyl-lipoteichoic acid synthesis (n=24), linked, N-acetylglucosamine substituted, EC 2.7.8.-
   Anteisopentadecanoyllipoteichoic acid (n=24), linked, unsubstituted + 24 UDP-N-acetyl-alpha-D-glucosamine(2-) <-> Anteisopentadecanoyllipoteichoic acid (n=24), linked, N-acetyl-D-glucosamine + 24 proton + 24 UDP  (cytoplasm)
   Genes: HMPREF0628_RS00185
   MetaNetX MNXR67461

47. isotetradecanoyl-lipoteichoic acid synthesis (n=24), linked, N-acetylglucosamine substituted, EC 2.7.8.-
   Isotetradecanoyllipoteichoic acid (n=24), linked, unsubstituted + 24 UDP-N-acetyl-alpha-D-glucosamine(2-) <-> 24 proton + Isotetradecanoyllipoteichoic acid (n=24), linked, N-acetyl-D-glucosamine + 24 UDP  (cytoplasm)
   Genes: HMPREF0628_RS00185
   MetaNetX MNXR67459

48. isopentadecanoyl-lipoteichoic acid synthesis (n=24), linked, N-acetylglucosamine substituted, EC 2.7.8.-
   Isopentadecanoyllipoteichoic acid (n=24), linked, unsubstituted + 24 UDP-N-acetyl-alpha-D-glucosamine(2-) <-> 24 proton + Isopentadecanoyllipoteichoic acid (n=24), linked, N-acetyl-D-glucosamine + 24 UDP  (cytoplasm)
   Genes: HMPREF0628_RS00185
   MetaNetX MNXR67460

49. isohexadecanoyl-lipoteichoic acid synthesis (n=24), linked, N-acetylglucosamine substituted, EC 2.7.8.-
   Isohexadecanoyllipoteichoic acid (n=24), linked, unsubstituted + 24 UDP-N-acetyl-alpha-D-glucosamine(2-) <-> 24 proton + Isohexadecanoyllipoteichoic acid (n=24), linked, N-acetyl-D-glucosamine + 24 UDP  (cytoplasm)
   Genes: HMPREF0628_RS00185
   MetaNetX MNXR67462

50. UDP-N-acetylenolpyruvoylglucosamine reductase, EC 1.1.1.158
   proton + Nicotinamide adenine dinucleotide phosphate - reduced + UDP-N-acetyl-3-O-(1-carboxyvinyl)-D-glucosamine -> Nicotinamide adenine dinucleotide phosphate + UDP-N-acetylmuramate  (cytoplasm)
   Genes: WP_004824218.1 or HMPREF0628_RS01970
   MetaNetX MNXR55988

51. UDP-N-acetylmuramoyl-L-alanine synthetase, EC 6.3.2.8
   L-alanine + ATP + UDP-N-acetylmuramate -> ADP + proton + hydrogenphosphate + UDP-N-acetylmuramoyl-L-alanine  (cytoplasm)
   Genes: HMPREF0628_RS06990 or WP_004824789.1
   MetaNetX MNXR55986

52. UDP-N-acetylmuramoyl-L-alanyl-D-glutamate synthetase, EC 6.3.2.9
   ATP + D-Glutamate + UDP-N-acetylmuramoyl-L-alanine -> ADP + proton + hydrogenphosphate + UDP-N-acetylmuramoyl-L-alanyl-D-glutamate  (cytoplasm)
   Genes: WP_004825528.1 or HMPREF0628_RS05020
   MetaNetX MNXR5205

53. UDP-N-acetylmuramoyl-L-alanyl-D-glutamate:L-lysine ligase
   ATP + L-lysine + UDP-N-acetylmuramoyl-L-alanyl-D-glutamate <-> ADP + proton + hydrogenphosphate + UDP-N-acetylmuramoyl-L-alanyl-alpha-D-glutamyl-L-lysine  (cytoplasm)
   Genes: WP_004823882.1 or HMPREF0628_RS00770

54. UDP-N-acetylmuramoyl-L-alanyl-D-glutamyl-meso-2,6-diaminopimelate synthetase, EC 6.3.2.13
   meso-2,6-Diaminoheptanedioate + ATP + UDP-N-acetylmuramoyl-L-alanyl-D-glutamate -> ADP + proton + hydrogenphosphate + UDP-N-acetylmuramoyl-L-alanyl-D-gamma-glutamyl-meso-2,6-diaminopimelate  (cytoplasm)
   Genes: HMPREF0628_RS01105 or WP_004824126.1 or WP_004825428.1
   MetaNetX MNXR5186

55. UDP-N-acetylmuramoyl-L-alanyl-D-glutamyl-meso-2,6-diaminopimeloyl-D-alanyl-D-alanine synthetase, EC 6.3.2.15
   D-Alanyl-D-alanine + ATP + UDP-N-acetylmuramoyl-L-alanyl-D-gamma-glutamyl-meso-2,6-diaminopimelate -> ADP + proton + hydrogenphosphate + UDP-N-acetylmuramoyl-L-alanyl-D-glutamyl-meso-2,6-diaminopimeloyl-D-alanyl-D-alanine  (cytoplasm)
   MetaNetX MNXR5251

56. Undecaprenyl diphosphate synthase, EC 2.5.1.31
   Farnesyl diphosphate + 8 Isopentenyl diphosphate -> 8 Diphosphate + Undecaprenyl diphosphate  (cytoplasm)
   Genes: HMPREF0628_RS01415
   MetaNetX MNXR55990

Genes: HMPREF0628_RS00185, WP_004825572.1, HMPREF0628_RS05555, WP_004823882.1, HMPREF0628_RS00770, WP_004825569.1, HMPREF0628_RS05025, 596330.3.415_5_4.peg, HMPREF0628_RS02800, HMPREF0628_RS01150, HMPREF0628_RS00370, HMPREF0628_RS03780, 596330.3.548_3.peg, HMPREF0628_RS06715, HMPREF0628_RS01105, WP_004824126.1, WP_004825428.1, HMPREF0628_RS05010, WP_004825642.1, WP_004825528.1, HMPREF0628_RS05020, HMPREF0628_RS06990, WP_004824789.1, WP_004824218.1, HMPREF0628_RS01970, WP_004826472.1, HMPREF0628_RS07975, HMPREF0628_RS01415